Organism: Propioniciclava flava. Proteins placed by automatic annotation (unreviewed entries).

Sub-pathway: S-adenosyl-L-methionine from L-methionine
Step 1 of 1: methionine adenosyltransferase (EC 2.5.1.6). Genes: metK (C1706_01780, A0A4Q2EIU1)
  L-methionine + ATP + H2O = S-adenosyl-L-methionine + phosphate + diphosphate [RHEA:21080]

Pathway: S-adenosyl-L-methionine biosynthesis (amino-acid biosynthesis) in Propioniciclava flava.
